Organism: Mycolicibacterium austroafricanum. Proteins placed by automatic annotation (unreviewed entries).

Member: apolipoprotein N-acyltransferase (EC 2.3.1.269). Genes: lnt_1 (AELLOGFF_04552, A0A5S9QU24), lnt_2 (AELLOGFF_06343, A0A5S9R9C9)
  N-terminal S-1,2-diacyl-sn-glyceryl-L-cysteinyl-[lipoprotein] + a glycerophospholipid = N-acyl-S-1,2-diacyl-sn-glyceryl-L-cysteinyl-[lipoprotein] + a 2-acyl-sn-glycero-3-phospholipid + H(+) [RHEA:48228]

Pathway: lipoprotein biosynthesis (N-acyl transfer) (protein modification) in Mycolicibacterium austroafricanum.
